# Ubiquinone and other terpenoid-quinone biosynthesis - Cellulophaga lytica HI1
KEGG pathway clh00130
Organism: Cellulophaga lytica HI1 (Prokaryotes > Bacteria > Bacteroidota > Cellulophaga)
Projected from a reference pathway through KEGG orthologs, so not all of it need apply to this organism.
Class: Metabolism > Metabolism of cofactors and vitamins

[Menaquinone biosynthesis, chorismate (+ polyprenyl-PP) => menaquinol (module M00116, partly present)]
1) Chorismate <=> Isochorismate (R01717, EC 5.4.4.2). Catalysed by isochorismate synthase: IX49_13525.
2) Isochorismate => 2-Succinyl-5-enolpyruvyl-6-hydroxy-3-cyclohexene-1-carboxylate. Isochorismate + 2-Oxoglutarate <=> 2-Succinyl-5-enolpyruvyl-6-hydroxy-3-cyclohexene-1-carboxylate + CO2 (R08165, EC 2.2.1.9). Catalysed by 2-succinyl-5-enolpyruvyl-6-hydroxy-3-cyclohexene-1-carboxylate synthase: IX49_13530.
3) 2-Succinyl-5-enolpyruvyl-6-hydroxy-3-cyclohexene-1-carboxylate => (1R,6R)-6-Hydroxy-2-succinylcyclohexa-2,4-diene-1-carboxylate. Reaction R08166. No gene is listed for this step.
4) (1R,6R)-6-Hydroxy-2-succinylcyclohexa-2,4-diene-1-carboxylate => 2-Succinylbenzoate. 2-Succinylbenzoate + H2O <=> (1R,6R)-6-Hydroxy-2-succinylcyclohexa-2,4-diene-1-carboxylate (R04031, EC 4.2.1.113). Catalysed by o-succinylbenzoate synthase: IX49_13570.
5) 2-Succinylbenzoate => 2-Succinylbenzoyl-CoA. ATP + 2-Succinylbenzoate + CoA <=> AMP + Diphosphate + 2-Succinylbenzoyl-CoA (R04030, EC 6.2.1.26). Catalysed by o-succinylbenzoate---CoA ligase: IX49_13580.
6) 2-Succinylbenzoyl-CoA <=> 1,4-Dihydroxy-2-naphthoyl-CoA. 2-Succinylbenzoyl-CoA <=> 1,4-Dihydroxy-2-naphthoyl-CoA + H2O (R07263, EC 4.1.3.36). Catalysed by naphthoate synthase: IX49_14790.
7) 1,4-Dihydroxy-2-naphthoyl-CoA => 1,4-Dihydroxy-2-naphthoate. 1,4-Dihydroxy-2-naphthoyl-CoA + H2O <=> 1,4-Dihydroxy-2-naphthoate + CoA (R07262, EC 3.1.2.28). Catalysed by 1,4-dihydroxy-2-naphthoyl-CoA hydrolase: IX49_13520.
8) 1,4-Dihydroxy-2-naphthoate + all-trans-Polyprenyl diphosphate => Demethylmenaquinol. all-trans-Polyprenyl diphosphate + 1,4-Dihydroxy-2-naphthoate <=> Demethylmenaquinol + Diphosphate + CO2 (R10757, EC 2.5.1.74). Catalysed by 1,4-dihydroxy-2-naphthoate polyprenyltransferase: IX49_13550.
9) Demethylmenaquinol => Menaquinol. Demethylmenaquinol + S-Adenosyl-L-methionine <=> Menaquinol + S-Adenosyl-L-homocysteine (R09736, EC 2.1.1.163). Catalysed by demethylmenaquinone methyltransferase / 2-methoxy-6-polyprenyl-1,4-benzoquinol methylase: IX49_02975.

[Further reactions]
2-Methoxy-6-all-trans-polyprenyl-1,4-benzoquinol => 5-Methoxy-2-methyl-3-(all-trans-polyprenyl)benzene-1,4-diol. S-Adenosyl-L-methionine + 2-Methoxy-6-all-trans-polyprenyl-1,4-benzoquinol <=> S-Adenosyl-L-homocysteine + 5-Methoxy-2-methyl-3-(all-trans-polyprenyl)benzene-1,4-diol (R09737, EC 2.1.1.201). Catalysed by demethylmenaquinone methyltransferase / 2-methoxy-6-polyprenyl-1,4-benzoquinol methylase: IX49_02975.
Phylloquinol => Vitamin K1 epoxide. Gla protein + Vitamin K1 epoxide + H2O <=> Gla protein precursor + Phylloquinol + CO2 + Oxygen (R05144, EC 4.1.1.90). Catalysed by vitamin K-dependent gamma-carboxylase: IX49_08705.
Phylloquinone => Phylloquinol. Phylloquinone + NADH + H+ <=> Phylloquinol + NAD+ (R03816, EC 1.6.5.2). Catalysed by NAD(P)H dehydrogenase (quinone): IX49_07140.
Menaquinol => 2,3-Epoxymenaquinone. 2,3-Epoxymenaquinone + Gla protein + H2O <=> Menaquinol + Gla protein precursor + CO2 + Oxygen (R09991, EC 4.1.1.90). Catalysed by vitamin K-dependent gamma-carboxylase: IX49_08705.
Menaquinone => Menaquinol. Menaquinone + H+ + NADH <=> Menaquinol + NAD+ (R02964, EC 1.6.5.2). Catalysed by NAD(P)H dehydrogenase (quinone): IX49_07140.
3-(4-Hydroxyphenyl)pyruvate => Homogentisate. 3-(4-Hydroxyphenyl)pyruvate + Oxygen <=> Homogentisate + CO2 (R02521, EC 1.13.11.27). Catalysed by 4-hydroxyphenylpyruvate dioxygenase: IX49_05250.
2-Polyprenyl-6-methoxy-1,4-benzoquinone + S-Adenosyl-L-methionine <=> 2-Polyprenyl-3-methyl-6-methoxy-1,4-benzoquinone + S-Adenosyl-L-homocysteine (R08774). Catalysed by demethylmenaquinone methyltransferase / 2-methoxy-6-polyprenyl-1,4-benzoquinol methylase: IX49_02975.
